Pathway: Glutathione metabolism - Acinetobacter lanii
KEGG pathway alj00480
Organism: Acinetobacter lanii (Prokaryotes > Bacteria > other Gammaproteobacteria > Acinetobacter)
Derived from the reference map by orthology, which does not show that the pathway is active here.
Class: Metabolism > Metabolism of other amino acids

## Glutathione biosynthesis, glutamate => glutathione (module M00118, complete in this genome)
1) L-Glutamate => gamma-L-Glutamyl-L-cysteine. ATP + L-Glutamate + L-Cysteine <=> ADP + Orthophosphate + gamma-L-Glutamyl-L-cysteine (R00894, EC 6.3.2.2). Catalysed by glutamate---cysteine ligase: G8D99_00580.
2) gamma-L-Glutamyl-L-cysteine => Glutathione. ATP + gamma-L-Glutamyl-L-cysteine + Glycine <=> ADP + Orthophosphate + Glutathione (R00497, EC 6.3.2.3). Catalysed by glutathione synthase: gshB (G8D99_00750).

## Further reactions
  Glutathione => Glutathione disulfide. Hydrogen peroxide + 2 Glutathione <=> Glutathione disulfide + 2 H2O (R00274, EC 1.11.1.9). Catalysed by glutathione peroxidase: G8D99_09405, G8D99_14695.
  Cys-Gly => Glycine + L-Cysteine. Cys-Gly + H2O <=> L-Cysteine + Glycine (R00899, EC 3.4.11.1, 3.4.11.2). Catalysed by leucyl aminopeptidase: G8D99_14440; aminopeptidase N: pepN (G8D99_06750).
  RX + Glutathione => R-S-Glutathione. RX + Glutathione <=> Halide + R-S-Glutathione (R03522, EC 2.5.1.18). Catalysed by glutathione S-transferase: G8D99_00705, G8D99_05345, G8D99_06180, G8D99_14845.
  R-S-Cysteinylglycine => S-Substituted L-cysteine + Glycine. R-S-Cysteinylglycine + H2O <=> S-Substituted L-cysteine + Glycine (R04951, EC 3.4.11.1, 3.4.11.2). Catalysed by leucyl aminopeptidase: G8D99_14440; aminopeptidase N: pepN.
  NADP+ => NADPH. Isocitrate + NADP+ <=> 2-Oxoglutarate + CO2 + NADPH + H+ (R00267, EC 1.1.1.42). Catalysed by isocitrate dehydrogenase: G8D99_05140, icd (G8D99_10365).

## Modules complete in this genome
  Glutathione biosynthesis, glutamate => glutathione (M00118)
